Tetrahydrofolate biosynthesis in Peptoniphilus asaccharolyticus DSM 20463

Class: Cofactor biosynthesis. Proteins placed by automatic annotation (unreviewed entries).

Sub-pathway: 2-amino-4-hydroxy-6-hydroxymethyl-7,8-dihydropteridine diphosphate from 7,8-dihydroneopterin triphosphate
Step 4 of 4: 2-amino-4-hydroxy-6-hydroxymethyldihydropteridine diphosphokinase (EC 2.7.6.3); dihydroneopterin aldolase (EC 4.1.2.25). Genes: SAMN00017477_0395 (A0A1W1UMB3)
  6-hydroxymethyl-7,8-dihydropterin + ATP = (7,8-dihydropterin-6-yl)methyl diphosphate + AMP + H(+) [RHEA:11412]
  7,8-dihydroneopterin = 6-hydroxymethyl-7,8-dihydropterin + glycolaldehyde [RHEA:10540]

Sub-pathway: 7,8-dihydrofolate from 2-amino-4-hydroxy-6-hydroxymethyl-7,8-dihydropteridine diphosphate and 4-aminobenzoate
Step 1 of 2: dihydropteroate synthase (EC 2.5.1.15). Genes: SAMN00017477_1367 (A0A1W1V4T0)
  (7,8-dihydropterin-6-yl)methyl diphosphate + 4-aminobenzoate = 7,8-dihydropteroate + diphosphate [RHEA:19949]

Not placed at a step:
Other members. Genes: SAMN00017477_0290 (A0A1W1UIB8)
